Organism: Streptomyces griseoluteus. Proteins placed by automatic annotation (unreviewed entries).

Member: apolipoprotein N-acyltransferase (EC 2.3.1.269). Genes: lnt (E5082_09740, A0A4Z1DN10), lnt (E5082_11565, A0A4Z1DPI4)
  N-terminal S-1,2-diacyl-sn-glyceryl-L-cysteinyl-[lipoprotein] + a glycerophospholipid = N-acyl-S-1,2-diacyl-sn-glyceryl-L-cysteinyl-[lipoprotein] + a 2-acyl-sn-glycero-3-phospholipid + H(+) [RHEA:48228]

Pathway: lipoprotein biosynthesis (N-acyl transfer) (protein modification) in Streptomyces griseoluteus.
